Organism: Xenopus tropicalis

Receptors in cell-cell communication lists:
- [this ligand]: listed by ConnectomeDB2025; inferred from the human pair; PMID 19283782

Ligand: xilr2